Organism: Triticum dicoccoides

Inferred computationally, by protein orthology, from the curated rice pathway; names of forms and residue numbers follow that pathway's proteins.

Steps in order:

Reaction 1: Myo-inositol oxygenase
Equation: O2 + Ins → H2O + GlcA
Location: cytosol
Enzyme or catalyst: Homologues of inositol oxygenase (LOC_OS06G36560.1), inositol oxygenase activity (EC 1.13.99.1)
Where:
  Ins = myo-inositol
  GlcA = D-glucuronate
  Homologues of inositol oxygenase (LOC_OS06G36560.1) = any of LOC119329804, TRIDC7BG043780
Followed by: step 2

Reaction 2: Glucuronokinase
Equation: GlcA + ATP → alpha-D-glucuronate 1-phosphate + ADP
Location: cytosol
Enzyme or catalyst: Homologues of Glucuronokinase (LOC_Os11g11060.1), glucuronokinase activity (EC 2.7.1.43)
Where:
  alpha-D-glucuronate 1-phosphate = D-glucuronate 1-phosphate
  Homologues of Glucuronokinase (LOC_Os11g11060.1) = any of TRIDC6AG008780, TRIDC6BG013180
Followed by: step 3

Reaction 3: Glucuronate-1-phosphate uridylyltransferase
Equation: alpha-D-glucuronate 1-phosphate + UTP → UDP-GlcA + PPi
Location: cytosol
Enzyme or catalyst: Homologues of Glucuronate-1-phosphate uridylyltransferase (LOC_Os06g48760), glucuronate-1-phosphate uridylyltransferase activity (EC 2.7.7.44)
Where:
  UDP-GlcA = UDP-alpha-D-glucuronate(3-)
  Homologues of Glucuronate-1-phosphate uridylyltransferase (LOC_Os06g48760) = any of LOC119337370, LOC119329157

Participating genes (6): LOC119329157, LOC119329804, LOC119337370, TRIDC6AG008780, TRIDC6BG013180, TRIDC7BG043780

Name of the pathway: UDP-D-glucuronate biosynthesis (from myo-inositol)
Plant Reactome R-TDI-1119431

Parent pathway: Carbohydrate metabolism